Ribosome 30S subunit in Halalkalibacterium halodurans C-125

Genome GCF_000011145.1 (Bacilli); 21 of 21 orthologous groups present.

- RpsA, Ribosomal protein S1 (COG0539): AYT26_RS08435 (WP_010897799.1, 383 aa)
- RpsB, Ribosomal protein S2 (COG0052): AYT26_RS12255 (WP_010898580.1, 244 aa)
- RpsC, Ribosomal protein S3 (COG0092): AYT26_RS00830 (WP_010896323.1, 219 aa)
- RpsD, Ribosomal protein S4 or related protein (COG0522): AYT26_RS16135 (WP_010899352.1, 200 aa)
- RpsE, Ribosomal protein S5 (COG0098): AYT26_RS00885 (WP_010896334.1, 166 aa)
- RpsF, Ribosomal protein S6 (COG0360): AYT26_RS20310 (WP_010900174.1, 95 aa)
- RpsG, Ribosomal protein S7 (COG0049): AYT26_RS00780 (WP_010896313.1, 156 aa)
- RpsH, Ribosomal protein S8 (COG0096): AYT26_RS00870 (WP_010896331.1, 132 aa)
- RpsI, Ribosomal protein S9 (COG0103): AYT26_RS00975 (WP_010896351.1, 130 aa)
- RpsJ, Ribosomal protein S10 (COG0051): AYT26_RS00795 (WP_010896316.1, 102 aa)
- RpsK, Ribosomal protein S11 (COG0100): AYT26_RS00935 (WP_010896343.1, 129 aa)
- RpsL, Ribosomal protein S12 (COG0048): AYT26_RS00775 (WP_010896312.1, 139 aa)
- RpsM, Ribosomal protein S13 (COG0099): AYT26_RS00930 (WP_010896342.1, 121 aa)
- RpsN, Ribosomal protein S14 (COG0199): AYT26_RS00865 (WP_010896330.1, 61 aa)
- RpsO, Ribosomal protein S15P/S13E (COG0184): AYT26_RS12160 (WP_010898561.1, 89 aa)
- RpsP, Ribosomal protein S16 (COG0228): AYT26_RS12535 (WP_010898634.1, 90 aa)
- RpsQ, Ribosomal protein S17 (COG0186): AYT26_RS00845 (WP_010896326.1, 86 aa)
- RpsR, Ribosomal protein S18 (COG0238): AYT26_RS20300 (WP_010900172.1, 77 aa)
- RpsS, Ribosomal protein S19 (COG0185): AYT26_RS00820 (WP_010896321.1, 92 aa)
- RpsT, Ribosomal protein S20 (COG0268): AYT26_RS06970 (WP_041821369.1, 96 aa)
- RpsU, Ribosomal protein S21 (COG0828): AYT26_RS07045 (WP_010897519.1, 57 aa)
